# Phosphotransferase system (PTS) - Sedimenticola thiotaurini
KEGG pathway seds02060
Organism: Sedimenticola thiotaurini (Prokaryotes > Bacteria > other Gammaproteobacteria > Sedimenticola)
Genes are placed on KEGG's reference pathway by orthology. The organism may not use every step.
Class: Environmental Information Processing > Membrane transport

[Interactions and regulation (reference wiring, genes placed by orthology)]
  AAY24_09895 [ptsI] activates AAY24_09890 [ptsH] by phosphorylation.
  Nitrogen is linked to AAY24_09880 [ptsN] (relation type not given).

[Genes]
  AAY24_09895: phosphoenolpyruvate-protein phosphotransferase [K08483; EC 2.7.3.9]
  AAY24_09890: phosphocarrier protein HPr [K02784]
  AAY24_09215: phosphoenolpyruvate-protein phosphotransferase [K08484; EC 2.7.3.9]
  AAY24_09880: PTS sugar transporter subunit IIA [K02806; EC 2.7.1.-]
